A KEGG organism pathway
Organism: Qipengyuania aurantiaca (Prokaryotes > Bacteria > Alphaproteobacteria > Qipengyuania)
The steps and any description are KEGG's general ones. This genome's genes are matched to them by orthology.
Only part of this genome's gene assignments is listed here.

[Genes]
ribA (K3148_06795): GTP cyclohydrolase II [K01497; EC 3.5.4.25]
K3148_00735: 3-deoxy-7-phosphoheptulonate synthase class II [K01626; EC 2.5.1.54]
trpE (K3148_12580): anthranilate synthase component I [K01657; EC 4.1.3.27]
K3148_12595: aminodeoxychorismate/anthranilate synthase component II [K01658; EC 4.1.3.27]
K3148_05140: long-chain fatty acid--CoA ligase [K01897; EC 6.2.1.3]
K3148_05535: long-chain fatty acid--CoA ligase [K01897; EC 6.2.1.3]
secA (K3148_00415): preprotein translocase subunit SecA [K03070; EC 7.4.2.8]
secB (K3148_03710): preprotein translocase subunit SecB [K03071]
secE (K3148_02770): preprotein translocase subunit SecE [K03073]
secG (K3148_12565): preprotein translocase subunit SecG [K03075]
secY (K3148_11265): preprotein translocase subunit SecY [K03076]
ffh (K3148_13475): signal recognition particle protein [K03106; EC 3.6.5.4]
ftsY (K3148_10695): fused signal recognition particle receptor [K03110]
yajC (K3148_10260): preprotein translocase subunit YajC [K03210]
yidC (K3148_07855): YidC/Oxa1 family membrane protein insertase [K03217]
hfq (K3148_12385): host factor-I protein [K03666]
ribD (K3148_08430): bifunctional diaminohydroxyphosphoribosylaminopyrimidine deaminase/5-amino-6-(5-phosphoribosylamino)uracil reductase RibD [K11752; EC 3.5.4.26, 1.1.1.193]

The pathway described above: Quorum sensing - Qipengyuania aurantiaca
KEGG pathway qar02024
Class: Cellular Processes > Cellular community - prokaryotes

Quorum sensing (QS) is a regulatory system that allows bacteria to share information about cell density and adjust gene expression accordingly. All QS bacteria produce and release chemical signal molecules called autoinducers (AIs) that increase in concentration as a function of cell density. The most commonly studied AIs belong to one of the following three categories: acylated homoserine lactones, also referred to as AI-1, used by Gram-negative bacteria; peptide signals, used by Gram-positive bacteria; and AI-2, used by both Gram-negative and Gram-positive bacteria. QS can be divided into at least 4 steps: production of AIs by the bacterial cell; release of AIs, either actively or passively, into the surrounding environment; recognition of AIs by specific receptors; and leading to changes in gene regulation once they exceed a threshold concentration. The processes controlled by QS include virulence, competence, conjugation, antibiotic production, motility, sporulation, and biofilm formation.
